Glycine biosynthesis in Phaeodactylibacter luteus

Class: Amino-acid biosynthesis. Proteins placed by automatic annotation (unreviewed entries).

Sub-pathway: glycine from L-serine
Step 1 of 1: glycine hydroxymethyltransferase (EC 2.1.2.1). Genes: glyA (FRY97_07180, A0A5C6RR94)
  (6R)-5,10-methylene-5,6,7,8-tetrahydrofolate + glycine + H2O = (6S)-5,6,7,8-tetrahydrofolate + L-serine [RHEA:15481]
